Reactions with no subsystem in Sutterellaceae bacterium 4NBBH2 (metagenomic species pangenome msp_0239) (part 3 of 3)
Subsystem of Gut microbiome atlas model msp_0239, a genome-scale metabolic model of Sutterellaceae bacterium 4NBBH2 (metagenomic species pangenome msp_0239). It holds 446 reactions.

reaction | equation | compartment | EC | gene rule | PMID
rxn05779 | NADPH + NH3 + 2-Oxo acid => H2O + NADP + alpha-Amino acid | cytosol | 1.4.1.1, 1.4.1.2, 1.4.1.3, 1.4.1.4, 1.4.1.5, 1.4.1.7, 1.4.1.8, 1.4.1.9, 1.4.1.10, 1.4.1.12, 1.4.1.15, 1.4.1.19, 1.4.1.20 | - | -
rxn05988: 2,3-Dimethylmalate pyruvate-lyase | (2R,3S)-2,3-Dimethylmalate => Pyruvate + Propionate | cytosol | 4.1.3.32 | - | -
rxn05990: triacylglycerol acylhydrolase | H2O + Triglyceride => Carboxylic acid + H+ + 1,2-Diacyl-sn-glycerol | cytosol | 3.1.1.3, 3.1.1.34, 3.1.1.79 | - | -
rxn06218: 1,2-Diacyl-sn-glycerol acylhydrolase | H2O + 1,2-Diacyl-sn-glycerol => Carboxylic acid + H+ + 2-Glyceride | cytosol | 3.1.1.3 | - | -
rxn05994: acyl-[acyl-carrier-protein]:NAD+ oxidoreductase | NADH + H+ + trans-2,3-Dehydroacyl-[acyl-carrier protein] => NAD + Acyl-[acyl-carrier protein] | cytosol | 1.3.1.9 | - | -
rxn05995: Acyl-[acyl-carrier protein]:NADP+ oxidoreductase (A-specific) | NADPH + H+ + trans-2,3-Dehydroacyl-[acyl-carrier protein] => NADP + Acyl-[acyl-carrier protein] | cytosol | 1.3.1.10, 1.3.1.39 | - | -
rxn06108: NADH:ubiquinone oxidoreductase | NADH + H+ + Q => NAD + QH2 | cytosol | 1.6.5.3 | - | -
rxn06154: Haloacetate halidohydrolase | H2O + Haloacetate <=> H+ + Glycolate + Halide | cytosol | 3.8.1.3 | - | -
rxn06155: 1-Haloalkane halidohydrolase | H2O + 1-Haloalkane <=> H+ + 1-Alcohol + Halide | cytosol | 3.8.1.5 | - | -
rxn06212: Hydorogen-peroxide:hydrogen-peroxide oxidoreductase | 2 O2 + 2 3-Hydroxyanthranilate => 2 H2O2 + 2 H+ + Cinnavalininate | cytosol | 1.11.1.6 | - | -
rxn06285 | S-Adenosyl-L-methionine + DNA adenine => S-Adenosyl-homocysteine + H+ + DNA 6-methylaminopurine | cytosol | 2.1.1.72 | - | -
rxn06298: tRNA-uridine uracilmutase | tRNA uridine => tRNA pseudouridine | cytosol | 5.4.99.12 | - | -
rxn06328: alpha-L-fucoside fucohydrolase | H2O + alpha-L-Fucoside => Alcohol + L-Fucose | cytosol | 3.2.1.51 | - | -
rxn06347: (3R)-3-Hydroxyacyl-CoA hydro-lyase | (R)-3-Hydroxyacyl-CoA <=> H2O + cis-2,3-Dehydroacyl-CoA | cytosol | 4.2.1.17 | - | -
rxn06381: ADP-D-ribosyl-[dinitrogen reductase] ADPribosylhydrolase | H2O + ADP-D-ribosyl-[dinitrogen reductase] <=> ADP-D-ribose + [Dinitrogen reductase] | cytosol | 3.2.2.24 | - | -
rxn06390: ATP:[L-glutamate:ammonia ligase (ADP-forming)] adenylyltransferase | ATP + [L-Glutamate:ammonia ligase (ADP-forming)] => PPi + Adenylyl-[L-glutamate:ammonia ligase (ADP-forming)] | cytosol | 2.7.7.42 | - | -
rxn06485: tRNA-guanine:queuine tRNA-ribosyltransferase | Base Q + tRNA guanine => H+ + Guanine + tRNA queuine | cytosol | 2.4.2.29 | - | -
rxn06489: Monoamide of a dicarboxylic acid amidohydrolase | H2O + Monoamide of a dicarboxylic acid => NH3 + Dicarboxylate | cytosol | 3.5.1.3 | - | -
rxn06525: NADH:protein-disulfide oxidoreductase | NAD + Protein dithiol => NADH + H+ + Protein disulfide | cytosol | 1.8.1.8 | - | -
rxn06526: NADPH:protein-disulfide oxidoreductase | NADP + Protein dithiol <=> NADPH + H+ + Protein disulfide | cytosol | 1.8.1.8 | - | -
rxn06528: (5-Glutamyl)-peptide:amino-acid 5-glutamyltransferase | H2O + R-S-Glutathione <=> L-Glutamate + R-S-Alanylglycine | cytosol | 2.3.2.2 | - | -
rxn01210: 10-Formyltetrahydrofolate:L-glutamate ligase (ADP-forming) | ATP + L-Glutamate + 10-Formyltetrahydrofolate => ADP + Phosphate + H+ + 10-Formyl-THF-L-glutamate | cytosol | 6.3.2.12, 6.3.2.17 | - | -
rxn06882: 10-Formyltetrahydrofolyl L-glutamate:L-glutamate gamma-ligase | ATP + L-Glutamate + 10-Formyl-THF-L-glutamate => ADP + Phosphate + H+ + 10-Formyl-THF-polyglutamate | cytosol | 6.3.2.17 | - | -
rxn02236: Aromatic-amino-acid:2-oxoglutarate aminotransferase | L-Glutamate + Aromatic oxo acid => 2-Oxoglutarate + 3 H+ + Aromatic amino acid | cytosol | 2.6.1.57 | - | -
rxn02792: (5-Glutamyl)-peptide:amino-acid 5-glutamyltransferase | L-Glutamate + H+ + L-3-Cyanoalanine => H2O + CO2 + gamma-Glutamyl-3-aminopropiononitrile | cytosol | 2.3.2.2 | - | -
rxn06584: S-(2-Hydroxyacyl)glutathione hydrolase | H2O + S-(2-Hydroxyacyl)glutathione => GSH + 2-Hydroxy carboxylate | cytosol | 3.1.2.6 | - | -
rxn06608: (5-Glutamyl)-peptide:amino-acid 5-glutamyltransferase | H+ + Amino acid + (5-L-Glutamyl)-peptide <=> Peptide + 5-L-Glutamyl amino acid | cytosol | 2.3.2.2 | - | -
rxn06817: (5-Glutamyl)-peptide:amino-acid 5-glutamyltransferase | H+ + Se-Methylselenocysteine + (5-L-Glutamyl)-peptide <=> 5-L-Glutamyl-Se-methylselenocysteine + Peptide | cytosol | 2.3.2.2 | - | -
rxn06624: Aminoacyl-tRNA aminoacylhydrolase | H2O + N-Substituted aminoacyl-tRNA => H+ + tRNA + N-Substituted amino acid | cytosol | 3.1.1.29 | - | -
rxn06634: RNA-3'-phosphate:RNA ligase (cyclizing, AMP-forming) | ATP + RNA 3'-terminal-phosphate <=> PPi + AMP + RNA terminal-2',3'-cyclic-phosphate | cytosol | 6.5.1.4 | - | -
rxn06751: D-Galactosyl-N-acetyl-D-galactosaminyl-(N-acetylneuraminyl)-D- | H2O + GM1 => Galactose + GM2 | cytosol | 3.2.1.23 | - | -
rxn06889 | cis-3-Chloro-2-propene-1-ol => 2 H+ + cis-3-Chloroallyl aldehyde | cytosol | 1.1.1.1 | - | -
rxn06947: Formyl-L-methionyl peptide amidohydrolase | H2O + Formyl-L-methionyl peptide <=> Formate + H+ + Methionyl peptide | cytosol | 3.5.1.88 | - | -
rxn06958: rubredoxin:superoxide oxidoreductase | 2 H+ + O2- + Reduced rubredoxin <=> H2O2 + Oxidized rubredoxin | cytosol | 1.15.1.2 | - | -
rxn06968: N-carbamoyl-L-amino acid amidohydrolase | H2O + H+ + N-Carbamoyl-L-amino acid <=> CO2 + NH3 + L-Amino acid | cytosol | 3.5.1.87 | - | -
rxn07056 | H2O + Amide => NH3 + Carboxylic acid | cytosol | 3.5.1.1, 3.5.1.2, 3.5.1.3, 3.5.1.4, 3.5.1.5, 3.5.1.6, 3.5.1.12, 3.5.1.19, 3.5.1.20, 3.5.1.29, 3.5.1.30, 3.5.1.35, 3.5.1.38, 3.5.1.42, 3.5.1.43, 3.5.1.44 | - | -
rxn07251: NADH:quinone oxidoreductase | NADH + H+ + Chinone => NAD + Quinol | cytosol | 1.6.5.2 | - | -
rxn07846 | 2 GTP <=> 2 PPi + cdiGMP | cytosol | 4.6.1.- | - | -
rxn07946: 2-acyl-glycerophospho-ethanolamine acyltransferase (n-C12:0) | ATP + H+ + ddca + 2-Acyl-sn-glycero-3-phosphoethanolamine dodecanoyl => PPi + AMP + phosphatidylethanolamine didodecanoyl | cytosol | 2.3.1.40 | - | -
rxn07948: 2-acyl-glycerophospho-ethanolamine acyltransferase (n-C14:1) | ATP + H+ + tetradecenoate + 2-Acyl-sn-glycero-3-phosphoethanolamine tetradec-7-enoyl => PPi + AMP + phosphatidylethanolamine ditetradec-7-enoyl | cytosol | 2.3.1.40 | - | -
rxn07960: 2-acyl-glycerophospho-glycerol acyltransferase (n-C12:0) | ATP + H+ + ddca + 2-Acyl-sn-glycero-3-phosphoglycerol dodecanoyl => PPi + AMP + Phosphatidylglycerol didodecanoyl | cytosol | 2.3.1.40 | - | -
rxn07962: 2-acyl-glycerophospho-glycerol acyltransferase (n-C14:1) | ATP + H+ + tetradecenoate + 2-Acyl-sn-glycero-3-phosphoglycerol tetradec-7-enoyl => PPi + AMP + Phosphatidylglycerol ditetradec-7-enoyl | cytosol | 2.3.1.40 | - | -
rxn07994: 3-oxoacyl-[acyl-carrier-protein] reductase (n-C4:0) | NADPH + H+ + Acetoacetyl-ACP => NADP + (R)-3-Hydroxyacyl-[acyl-carrier protein] | cytosol | 1.1.1.100 | - | -
rxn07997: 3-oxoacyl-[acyl-carrier-protein] synthase (n-C12:1) | H+ + Malonyl-acyl-carrierprotein- + cis-dec-3-enoyl-[acyl-carrier protein] => CO2 + ACP + 3-oxo-cis-dodec-5-enoyl-[acyl-carrier protein] | cytosol | 2.3.1.41 | - | -
rxn07987: 3-oxoacyl-[acyl-carrier-protein] reductase (n-C12:1) | NADPH + H+ + 3-oxo-cis-dodec-5-enoyl-[acyl-carrier protein] => NADP + (R)-3-hydroxy-cis-dodec-5-enoyl-[acyl-carrier protein] | cytosol | 1.1.1.100 | - | -
rxn08133: aminopeptidase (pro-gly) | H2O + L-Prolinylglycine <=> Glycine + L-Proline | cytosol | 3.4.11.2 | - | -
rxn13741: proline oxidase | L-Proline + Ubiquinone-8 => H+ + 1-Pyrroline-5-carboxylate + Ubiquinol-8 | cytosol | 1.5.1.2 | - | -
rxn08180: Biotin synthase | S-Adenosyl-L-methionine + S + Dethiobiotin => L-Methionine + H+ + BIOT + 5'-Deoxyadenosine | cytosol | 2.8.1.6 | - | -
rxn08294: diacylglycerol kinase (n-C12:0) | ATP + 1,2-Diacyl-sn-glycerol didodecanoyl => ADP + 1,2-didodecanoyl-sn-glycerol 3-phosphate | cytosol | 2.7.1.107 | - | -
rxn08295: diacylglycerol kinase (n-C14:0) | ATP + 1,2-Diacyl-sn-glycerol ditetradecanoyl => ADP + 1,2-ditetradecanoyl-sn-glycerol 3-phosphate | cytosol | 2.7.1.107 | - | -
rxn08296: diacylglycerol kinase (n-C14:1) | ATP + 1,2-Diacyl-sn-glycerol ditetradec-7-enoyl => ADP + 1,2-ditetradec-7-enoyl-sn-glycerol 3-phosphate | cytosol | 2.7.1.107 | - | -
rxn08297: diacylglycerol kinase (n-C16:0) | ATP + 1,2-Diacyl-sn-glycerol dihexadecanoyl => ADP + 1,2-dihexadecanoyl-sn-glycerol 3-phosphate | cytosol | 2.7.1.107 | - | -
rxn08298: diacylglycerol kinase (n-C16:1) | ATP + 1,2-Diacyl-sn-glycerol dihexadec-9-enoyl => ADP + 1,2-dihexadec-9-enoyl-sn-glycerol 3-phosphate | cytosol | 2.7.1.107 | - | -
rxn08299: diacylglycerol kinase (n-C18:0) | ATP + 1,2-Diacyl-sn-glycerol dioctadecanoyl => ADP + 1,2-dioctadecanoyl-sn-glycerol 3-phosphate | cytosol | 2.7.1.107 | - | -
rxn08300: diacylglycerol kinase (n-C18:1) | ATP + 1,2-Diacyl-sn-glycerol dioctadec-11-enoyl => ADP + 1,2-dioctadec-11-enoyl-sn-glycerol 3-phosphate | cytosol | 2.7.1.107 | - | -
rxn08386: enoyl-[acyl-carrier-protein] reductase (NADH) (n-C12:1) | NADH + H+ + trans-3-cis-5-dodecenoyl-[acyl-carrier protein] => NAD + cis-dodec-5-enoyl-[acyl-carrier protein] | cytosol | 1.3.1.9 | - | -
rxn07998: 3-oxoacyl-[acyl-carrier-protein] synthase (n-C14:1) | H+ + Malonyl-acyl-carrierprotein- + cis-dodec-5-enoyl-[acyl-carrier protein] => CO2 + ACP + 3-oxo-cis-myristol-7-eoyl-[acyl-carrier protein] | cytosol | 2.3.1.41 | - | -
rxn07989: 3-oxoacyl-[acyl-carrier-protein] reductase (n-C14:1) | NADPH + H+ + 3-oxo-cis-myristol-7-eoyl-[acyl-carrier protein] => NADP + (R)-3-hydroxy-cis-myristol-7-eoyl-[acyl-carrier protein] | cytosol | 1.1.1.100 | - | -
rxn08387: enoyl-[acyl-carrier-protein] reductase (NADPH) (n-C12:1) | NADPH + H+ + trans-3-cis-5-dodecenoyl-[acyl-carrier protein] => NADP + cis-dodec-5-enoyl-[acyl-carrier protein] | cytosol | 1.3.1.10 | - | -
rxn08390: enoyl-[acyl-carrier-protein] reductase (NADH) (n-C14:1) | NADH + H+ + trans-3-cis-7-myristoleoyl-[acyl-carrier protein] => NAD + Tetradecenoyl-ACP | cytosol | 1.3.1.9 | - | -
rxn08391: enoyl-[acyl-carrier-protein] reductase (NADPH) (n-C14:1) | NADPH + H+ + trans-3-cis-7-myristoleoyl-[acyl-carrier protein] => NADP + Tetradecenoyl-ACP | cytosol | 1.3.1.10 | - | -
rxn08394: enoyl-[acyl-carrier-protein] reductase (NADH) (n-C16:1) | NADH + H+ + trans-3-cis-9-palmitoleoyl-[acyl-carrier protein] => NAD + Hexadecenoyl-ACP | cytosol | 1.3.1.9 | - | -
rxn08395: enoyl-[acyl-carrier-protein] reductase (NADPH) (n-C16:1) | NADPH + H+ + trans-3-cis-9-palmitoleoyl-[acyl-carrier protein] => NADP + Hexadecenoyl-ACP | cytosol | 1.3.1.10 | - | -
rxn08396: enoyl-[acyl-carrier-protein] reductase (NADH) (n-C18:0) | NADH + H+ + trans-octadec-2-enoyl-[acyl-carrier protein] => NAD + Octadecanoyl-ACP | cytosol | 1.3.1.9 | - | -
rxn08088: 1-octadecanoyl-sn-glycerol 3-phosphate O-acyltransferase (n-C18:0) | Octadecanoyl-ACP + 1-octadecanoyl-sn-glycerol 3-phosphate => ACP + 1,2-dioctadecanoyl-sn-glycerol 3-phosphate | cytosol | 2.3.1.51 | - | -
rxn08551: glycerol-3-phosphate acyltransferase (C18:0) | Glycerol-3-phosphate + Octadecanoyl-ACP => ACP + 1-octadecanoyl-sn-glycerol 3-phosphate | cytosol | 2.3.1.15 | - | -
rxn08397: enoyl-[acyl-carrier-protein] reductase (NADPH) (n-C18:0) | NADPH + H+ + trans-octadec-2-enoyl-[acyl-carrier protein] => NADP + Octadecanoyl-ACP | cytosol | 1.3.1.10 | - | -
rxn08398: enoyl-[acyl-carrier-protein] reductase (NADH) (n-C18:1) | NADH + H+ + trans-3-cis-11-vacceoyl-[acyl-carrier protein] => NAD + Octadecenoyl-ACP | cytosol | 1.3.1.9 | - | -
rxn08399: enoyl-[acyl-carrier-protein] reductase (NADPH) (n-C18:1) | NADPH + H+ + trans-3-cis-11-vacceoyl-[acyl-carrier protein] => NADP + Octadecenoyl-ACP | cytosol | 1.3.1.10 | - | -
rxn08413: 3-hydroxyacyl-CoA dehydratase (3-hydroxyoctadecanoyl-CoA) | H2O + (2E)-Octadecenoyl-CoA => (S)-3-Hydroxyoctadecanoyl-CoA | cytosol | 4.2.1.17 | - | -
rxn08448: fatty-acid-CoA ligase (decanoate transport via vectoral Co-A coupling) | ATP + CoA + H+ + Decanoate => PPi + AMP + Decanoyl-CoA | cytosol | 6.2.1.3 | - | -
rxn08449: fatty-acid-CoA ligase (dodecanoate transport via vectoral Co-A coupling) | ATP + CoA + H+ + ddca => PPi + AMP + Lauroyl-CoA | cytosol | 6.2.1.3 | - | -
rxn08451: fatty-acid-CoA ligase (tetradecenoate transport via vectoral Co-A coupling) | ATP + CoA + H+ + tetradecenoate => PPi + AMP + Tetradecenoyl-CoA | cytosol | 6.2.1.3 | - | -
rxn08456: fatty-acid-CoA ligase (hexanoate transport via vectoral Co-A coupling) | ATP + CoA + H+ + Hexanoate => PPi + AMP + Hexanoyl-CoA | cytosol | 6.2.1.3 | - | -
rxn08457: fatty-acid-CoA ligase (octanoate transport via vectoral Co-A coupling) | ATP + CoA + H+ + octanoate => PPi + AMP + Octanoyl-CoA | cytosol | 6.2.1.3 | - | -
rxn08857: Lysyl-tRNA synthetase | ATP + L-Lysine + H+ + tRNA(Lys) => PPi + AMP + L-Lysine-tRNA (Lys) | cytosol | 6.1.1.6 | - | -
rxn08926: murein L,D-carboxypeptidase (murein5px4p) (periplasm) | H2O + two disacharide linked murein units, pentapeptide crosslinked tetrapeptide (A2pm->D-ala) (middle of chain) <=> Ala-Ala + two disacharide linked murein units, tripeptide crosslinked tetrapeptide (A2pm->D-ala) (middle of chain) | cytosol | 3.4.17.13 | - | -
rxn08928: murein L,D-carboxypeptidase (murein5p5p) (periplasm) | H2O + two linked disacharide pentapeptide murein units (uncrosslinked, middle of chain) <=> Ala-Ala + two linked disacharide pentapeptide and tripeptide murein units (uncrosslinked, middle of chain) | cytosol | 3.4.17.13 | - | -
rxn08930: murein L,D-carboxypeptidase (murein5px3p) (periplasm) | H2O + two disacharide linked murein units, pentapeptide corsslinked tripeptide (A2pm->A2pm) (middle of chain) <=> Ala-Ala + two disacharide linked murein units, tripeptide crosslinked tripeptide (A2pm->A2pm) (middle of chain) | cytosol | 3.4.17.13 | - | -
rxn09010: 5'-nucleotidase (dIMP) | H2O + dIMP => Phosphate + H+ + Deoxyinosine | cytosol | 3.1.3.5 | - | -
rxn09016: Nucleoside triphosphate tripolyhydrolase | H2O + GTP => H+ + Guanosine + Triphosphate | cytosol | 3.1.5.1 | - | -
rxn09069: phosphoadenylyl-sulfate reductase (glutaredoxin) | 3-phosphoadenylylsulfate + glutaredoxin (reduced) => Adenosine 3-5-bisphosphate + Sulfite + glutaredoxin (oxidized) | cytosol | 1.8.4.8 | - | -
rxn00137: Adenosine 3',5'-bisphosphate 3'(2')-phosphohydrolase | H2O + Adenosine 3-5-bisphosphate => Phosphate + AMP + H+ | cytosol | 3.1.3.7 | - | -
rxn09176: polyphosphate kinase | ATP + Phosphate + H+ <=> ADP + PPi | cytosol | 2.7.4.1 | - | -
rxn09402: methyisocitrate lyase, mitochondrial | 2-Methylcitrate => Pyruvate + Succinate | cytosol | 4.1.3.30 | - | -
rxn09412: glutamate-5-semialdehyde dehydrogenase | NADH + L-Glutamyl 5-phosphate <=> NAD + Phosphate + L-Glutamate5-semialdehyde | cytosol | 1.2.1.41 | - | -
rxn09445: fatty-acid--CoA ligase (n-C26:0), peroxisomal | ATP + CoA + H+ + hexacosanoate => PPi + AMP + Hexacosanoyl-CoA | cytosol | 6.2.1.3 | - | -
rxn09446: fatty-acid--CoA ligase (n-C24:0), peroxisomal | ATP + CoA + H+ + tetracosanoate => PPi + AMP + Lignoceroyl-CoA | cytosol | 6.2.1.3 | - | -
rxn09447: fatty-acid--CoA ligase (octadecynoate) | ATP + CoA + H+ + octadecynoate => PPi + AMP + Octadecynoyl-CoA | cytosol | 6.2.1.3 | - | -
rxn09473: 3-hydroxyacyl-CoA dehydratase (3-hydroxyhexacosyl-CoA), peroxisomal | H2O + trans-Hexacos-2-enoyl-CoA <=> (S)-3-Hydroxyhexacosyl-CoA | cytosol | 4.2.1.17 | - | -
rxn09531: biotin synthase | S + Dethiobiotin => 2 H+ + BIOT | cytosol | 2.8.1.6 | - | -
rxn09614: mevalonate kinase (utp) | UTP + Mevalonic acid => UDP + 5-phosphomevalonate | cytosol | 2.7.1.36 | - | -
rxn09633: 4-amino-5-hydroxymethyl-2-methylpyrimidine synthetase | AIR => Phosphate + Glycolaldehyde + Toxopyrimidine | cytosol | - | - | -
rxn09888: cytosine 5-methyltransferase | S-Adenosyl-L-methionine + Cytosine => S-Adenosyl-homocysteine + H+ + 5-Methylcytosine | cytosol | 2.1.1.37 | - | -
rxn09889: dihydroxy-acid dehydratase (2,3-dihydroxy-3-methylpentanoate) | 2,3-Dihydroxy-3-methylvalerate => H2O + (R)-2-Oxo-3-methylpentanoate | cytosol | 4.2.1.9 | - | -
rxn09988: alpha-N-arabinofuranosidase | 2 H2O + Arabinan <=> 3 L-Arabinose | cytosol | 3.2.1.55 | - | -
rxn09995: xylan 1,4-beta-xylosidase | H2O + 1,4-beta-D-Xylan <=> Xylose | cytosol | 3.2.1.37 | - | -
rxn10054: dCMP deaminase (CMP) | H2O + CMP + H+ => NH3 + UMP | cytosol | 3.5.4.12 | - | -
rxn10056: NAD kinase (GTP) | NAD + GTP => NADP + GDP | cytosol | 2.7.1.23 | - | -
rxn10058: NAD kinase (dGTP) | NAD + dGTP => NADP + dGDP | cytosol | 2.7.1.23 | - | -
rxn90002 | H+ + 3-Phosphoglycerate + dGTP <=> 1,3-Bisphospho-D-glycerate + dGDP | cytosol | 2.7.2.3 | - | -
rxn90003 | H+ + dATP + 3-Phosphoglycerate <=> dADP + 1,3-Bisphospho-D-glycerate | cytosol | 2.7.2.3 | - | -
rxn10060: NAD kinase (dTTP) | NAD + TTP => NADP + dTDP | cytosol | 2.7.1.23 | - | -
rxn10075: 2,3-diketo-5-methylthio-1-phosphopentane degradation reaction | 3 H2O + 2,3-diketo5-methylthio-1-phosphopentane => Phosphate + Formate + 7 H+ + 4-methylthio 2-oxobutyrate | cytosol | - | - | -
rxn10091: cob(I)alamin adenosyltransferase | H2O + ATP + Cbl <=> Phosphate + PPi + Calomide | cytosol | 2.5.1.17 | - | -
rxn10107: Phosphatidylglycerol phosphate phosphatase (Ecoli) | H2O + Phosphatidylglycerophosphate => Phosphate + H+ + Phospatidylglycerol (Ecoli) | cytosol | 3.1.3.27 | - | -
rxn10111: Phosphatidylserine syntase (Ecoli) | L-Serine + CDP-diacylglycerol => CMP + phosphatidylserine (Ecoli) | cytosol | 2.7.8.8 | - | -
rxn10110: Phosphatidylserine decarboxylase (Ecoli) | H+ + phosphatidylserine (Ecoli) => CO2 + Phosphatidylethanolamine (Ecoli) | cytosol | 4.1.1.65 | - | -
rxn10192: CDP-glycerol:poly(glycerophosphate) glycerophosphotransferase | 45 CDPglycerol + N-Acetyl-beta-D-mannosaminyl-1,4-N-acetyl-D- glucosaminyldiphosphoundecaprenol => 45 CMP + Prenol-45n teichoic acid | cytosol | 2.7.8.12 | - | -
rxn10202: palmitoyl-glycerol-3-phosphate O-acyltransferase | Glycerol-3-phosphate + Palmitoyl-CoA => CoA + 1-hexadecanoyl-sn-glycerol 3-phosphate | cytosol | 2.3.1.15 | - | -
rxn10232: isoheptadecanoyl-phosphatidylserine decarboxylase | CO2 + Diisoheptadecanoylphosphatidylethanolamine => 2 H+ + Diisoheptadecanoylphosphatidylserine | cytosol | 4.1.1.65 | - | -
rxn10233: anteisoheptadecanoyl-phosphatidylserine decarboxylase | CO2 + Dianteisoheptadecanoylphosphatidylethanolamine => 2 H+ + Dianteisoheptadecanoylphosphatidylserine | cytosol | 4.1.1.65 | - | -
rxn10234: isotetradecanoyl-phosphatidylserine decarboxylase | CO2 + Diisotetradecanoylphosphatidylethanolamine => 2 H+ + Diisotetradecanoylphosphatidylserine | cytosol | 4.1.1.65 | - | -
rxn10235: isopentadecanoyl-phosphatidylserine decarboxylase | CO2 + Diisopentadecanoylphosphatidylethanolamine => 2 H+ + Diisopentadecanoylphosphatidylserine | cytosol | 4.1.1.65 | - | -
rxn10236: anteisopentadecanoyl-phosphatidylserine decarboxylase | CO2 + Dianteisopentadecanoylphosphatidylethanolamine => 2 H+ + Dianteisopentadecanoylphosphatidylserine | cytosol | 4.1.1.65 | - | -
rxn10237: isohexadecanoyl-phosphatidylserine decarboxylase | CO2 + Diisohexadecanoylphosphatidylethanolamine => 2 H+ + Diisohexadecanoylphosphatidylserine | cytosol | 4.1.1.65 | - | -
rxn10253: isoheptadecanoyl-Diacylglycerol kinase | ATP + 1,2-Diisoheptadecanoyl-sn-glycerol => ADP + 1,2-diisoheptadecanoyl-sn-glycerol 3-phosphate | cytosol | 2.7.1.107 | - | -
rxn10254: anteisoheptadecanoyl-Diacylglycerol kinase | ATP + 1,2-Dianteisoheptadecanoyl-sn-glycerol => ADP + 1,2-dianteisoheptadecanoyl-sn-glycerol 3-phosphate | cytosol | 2.7.1.107 | - | -
rxn10255: isotetradecanoyl-Diacylglycerol kinase | ATP + 1,2-Diisotetradecanoyl-sn-glycerol => ADP + 1,2-diisotetradecanoyl-sn-glycerol 3-phosphate | cytosol | 2.7.1.107 | - | -
rxn10256: isopentadecanoyl-Diacylglycerol kinase | ATP + 1,2-Diisopentadecanoyl-sn-glycerol => ADP + 1,2-diisopentadecanoyl-sn-glycerol 3-phosphate | cytosol | 2.7.1.107 | - | -
rxn10257: anteisopentadecanoyl-Diacylglycerol kinase | ATP + 1,2-Dianteisopentadecanoyl-sn-glycerol => ADP + 1,2-dianteisopentadecanoyl-sn-glycerol 3-phosphate | cytosol | 2.7.1.107 | - | -
rxn10258: isohexadecanoyl-Diacylglycerol kinase | ATP + 1,2-Diisohexadecanoyl-sn-glycerol => ADP + 1,2-diisohexadecanoyl-sn-glycerol 3-phosphate | cytosol | 2.7.1.107 | - | -
rxn10289: palmitoyl-lipoteichoic acid synthesis (n=24), linked, unsubstituted | 24 CDPglycerol + Diglucosyl-1,2 dipalmitoylglycerol => 24 CMP + Palmitoyllipoteichoic acid (n=24), linked, unsubstituted | cytosol | 2.7.8.12 | - | -
rxn10290: myristoyl-lipoteichoic acid synthesis (n=24), linked, unsubstituted | 24 CDPglycerol + Diglucosyl-1,2 dimyristoylglycerol => 24 CMP + Myristoyllipoteichoic acid (n=24), linked, unsubstituted | cytosol | 2.7.8.12 | - | -
rxn10291: stearoyl-lipoteichoic acid synthesis (n=24), linked, unsubstituted | 24 CDPglycerol + Diglucosyl-1,2 distearoylglycerol => 24 CMP + Stearoyllipoteichoic acid (n=24), linked, unsubstituted | cytosol | 2.7.8.12 | - | -
rxn10292: isoheptadecanoyl-lipoteichoic acid synthesis (n=24), linked, unsubstituted | 24 CDPglycerol + Diglucosyl-1,2 diisoheptadecanoylglycerol => 24 CMP + Isoheptadecanoyllipoteichoic acid (n=24), linked, unsubstituted | cytosol | 2.7.8.12 | - | -
rxn10293: anteisoheptadecanoyl-lipoteichoic acid synthesis (n=24), linked, unsubstituted | 24 CDPglycerol + Diglucosyl-1,2 dianteisoheptadecanoylglycerol => 24 CMP + Anteisoheptadecanoyllipoteichoic acid (n=24), linked, unsubstituted | cytosol | 2.7.8.12 | - | -
rxn10294: isotetradecanoyl-lipoteichoic acid synthesis (n=24), linked, unsubstituted | 24 CDPglycerol + Diglucosyl-1,2 diisotetradecanoylglycerol => 24 CMP + Isotetradecanoyllipoteichoic acid (n=24), linked, unsubstituted | cytosol | 2.7.8.12 | - | -
rxn10295: isopentadecanoyl-lipoteichoic acid synthesis (n=24), linked, unsubstituted | 24 CDPglycerol + Diglucosyl-1,2 diisopentadecanoylglycerol => 24 CMP + Isopentadecanoyllipoteichoic acid (n=24), linked, unsubstituted | cytosol | 2.7.8.12 | - | -
rxn10296: anteisopentadecanoyl-lipoteichoic acid synthesis (n=24), linked, unsubstituted | 24 CDPglycerol + Diglucosyl-1,2 dianteisopentadecanoylglycerol => 24 CMP + Anteisopentadecanoyllipoteichoic acid (n=24), linked, unsubstituted | cytosol | 2.7.8.12 | - | -
rxn10297: isohexadecanoyl-lipoteichoic acid synthesis (n=24), linked, unsubstituted | 24 CDPglycerol + Diglucosyl-1,2 diisohexadecanoylglycerol => 24 CMP + Isohexadecanoyllipoteichoic acid (n=24), linked, unsubstituted | cytosol | 2.7.8.12 | - | -
rxn11548: S-Adenosyl-L-methionine:tRNA (guanine-N1-)-methyltransferase | S-Adenosyl-L-methionine + tRNA guanine => S-Adenosyl-homocysteine + H+ + tRNA containing N1-methylguanine | cytosol | 2.1.1.31 | - | -
rxn11550: S-Adenosyl-L-methionine:tRNA (guanine-N7-)-methyltransferase | S-Adenosyl-L-methionine + tRNA guanine => S-Adenosyl-homocysteine + tRNA containing N7-methylguanine | cytosol | 2.1.1.33 | - | -
rxn11599 | H2O + Penicillin G => H+ + Benzylpenicilloic acid | cytosol | 3.5.2.6 | - | -
rxn12218: ferrochelatase | Fe2+ + Protoporphyrin <=> Heme + 2 H+ | cytosol | - | - | -
rxn12844: Gly-Cys aminopeptidase | H2O + Gly-Cys => Glycine + L-Cysteine | cytosol | 3.4.11.2 | - | -
rxn12845: Gly-Leu aminopeptidase | H2O + Gly-Leu => Glycine + L-Leucine | cytosol | 3.4.11.2 | - | -
rxn12846: Gly-Phe aminopeptidase | H2O + Gly-Phe => Glycine + L-Phenylalanine | cytosol | 3.4.11.2 | - | -
rxn12847: Gly-Try aminopeptidase | H2O + Gly-Tyr => Glycine + L-Tyrosine | cytosol | 3.4.11.2 | - | -
rxn13420: 3-Hydroxybutyryl-CoA-hydratase | H2O + Crotonyl-CoA <=> 3-Hydroxybutyryl-CoA | cytosol | - | - | -
rxn13421: 3-Hydroxybutyryl-CoA-reductase | NAD + 3-Hydroxybutyryl-CoA <=> NADH + H+ + Acetoacetyl-CoA | cytosol | - | - | -
rxn13717: D-lactate dehydrogenase | D-Lactate + Menaquinone 7 => Pyruvate + mql7 | cytosol | 1.1.2.4 | - | -
rxn13718: D-lactate dehydrogenase | D-Lactate + methylmenaquinone 7 => Pyruvate + methymenaquinol 7 | cytosol | 1.1.2.4 | - | -
rxn13936: Peptidoglycan subunit synthesis | 2 Undecaprenyl-diphospho-N-acetylmuramoyl--N-acetylglucosamine-L-ala-D-glu-meso-2-6-diaminopimeloyl-D-ala-D-ala => 2 H+ + 2 Bactoprenyl diphosphate + two linked disacharide pentapeptide murein units (uncrosslinked, middle of chain) | cytosol | - | - | -
rxn13990: ATP:N-acetyl-D-glucosamine 1-phosphotransferase | ATP + N-Acetyl-D-glucosamine <=> ADP + N-Acetyl-D-glucosamine1-phosphate | cytosol | 2.7.1.162 | - | -
rxn09486: UDP-N-acetylglucosamine diphosphorylase | UTP + N-Acetyl-D-glucosamine1-phosphate <=> PPi + UDP-N-acetyl-D-galactosamine | cytosol | 2.7.7.23 | - | -
rxn14132: [enzyme]-S-sulfanylcysteine:tRNA-uridine sulfurtransferase(ATP-hydrolysing) | ATP + tRNA uridine + C15812 <=> PPi + AMP + C15811 + tRNA containing s2U | cytosol | 2.8.1.4 | - | -
rxn14173: Nitrite:(acceptor) oxidoreductase | 2 H+ + 2 Cytochrome c2+ + Nitrate => H2O + Nitrite + 2 Cytochrome c3+ | cytosol | 1.7.99.4 | - | -
rxn00427: Hydorogen-peroxide:hydrogen-peroxide oxidoreductase | H2O2 + Methanol => 2 H2O + Formaldehyde | cytosol | 1.11.1.6, 1.11.1.7 | - | -
rxn06181: ATP:[protein]-L-tyrosine O-phosphotransferase (receptor-type) | ATP + Protein tyrosine => ADP + Protein tyrosine phosphate | cytosol | 2.7.10.1, 2.7.10.2, 2.7.12.1, 2.7.12.2 | - | -
rxn06182: Protein-tyrosine-phosphate phosphohydrolase | H2O + Protein tyrosine phosphate => Phosphate + H+ + Protein tyrosine | cytosol | 3.1.3.48 | - | -
rxn06195: S-Adenosyl-L-methionine:protein-L-glutamate O-methyltransferase | S-Adenosyl-L-methionine + Protein glutamate => S-Adenosyl-homocysteine + Protein glutamate methyl ester | cytosol | 2.1.1.80 | - | -
rxn06196: Protein-L-glutamate-O4-methyl-ester acylhydrolase | H2O + Protein glutamate methyl ester <=> H+ + Methanol + Protein glutamate | cytosol | 3.1.1.61 | - | -
rxn08519: flavodoxin reductase (NADPH) | NADPH + H+ + flavodoxin (oxidized) <=> NADP + flavodoxin (reduced) | cytosol | 1.18.1.2 | - | -
rxn09235: ribonucleoside-triphosphate reductase (ATP) (flavodoxin) | ATP + flavodoxin (reduced) <=> H2O + dATP + flavodoxin (oxidized) | cytosol | - | - | -
rxn09237: ribonucleoside-triphosphate reductase (CTP) (flavodoxin) | CTP + flavodoxin (reduced) <=> H2O + dCTP + flavodoxin (oxidized) | cytosol | - | - | -